Pathway: Carotenoid biosynthesis - Mixta intestinalis
KEGG pathway mint00906
Organism: Mixta intestinalis (Prokaryotes > Bacteria > Enterobacteria > Mixta)
Projected from a reference pathway through KEGG orthologs, so not all of it need apply to this organism.
Class: Metabolism > Metabolism of terpenoids and polyketides

Lycopene biosynthesis, geranylgeranyl-PP => lycopene (module M00097, complete in this genome)
1. Geranylgeranyl diphosphate => Prephytoene diphosphate. 2 Geranylgeranyl diphosphate <=> Diphosphate + Prephytoene diphosphate (R02065, EC 2.5.1.32). Catalysed by 15-cis-phytoene synthase: crtB (C7M51_04210).
2. Prephytoene diphosphate => 15-cis-Phytoene. Prephytoene diphosphate <=> Diphosphate + 15-cis-Phytoene (R04218, EC 2.5.1.32). Catalysed by 15-cis-phytoene synthase: crtB.
3. 15-cis-Phytoene => 15,9'-dicis-Phytofluene. Reaction R09653. No gene is listed for this step.
4. 15,9'-dicis-Phytofluene => 9,15,9'-tricis-zeta-Carotene. Reaction R09654. No gene is listed for this step.
5. 9,15,9'-tricis-zeta-Carotene => 9,9'-dicis-zeta-Carotene. Reaction R09655. No gene is listed for this step.
6. 9,9'-dicis-zeta-Carotene => 7,9,9'-tricis-Neurosporene. Reaction R09656. No gene is listed for this step.
7. 7,9,9'-tricis-Neurosporene => 7,9,7',9'-tetracis-Lycopene. Reaction R09658. No gene is listed for this step.
8. 7,9,7',9'-tetracis-Lycopene => Lycopene. Reaction R07512. No gene is listed for this step.
9. From the product of step 2: 15-cis-Phytoene => all-trans-Phytofluene. 15-cis-Phytoene + Acceptor <=> all-trans-Phytofluene + Reduced acceptor (R09692, EC 1.3.99.28, 1.3.99.29, 1.3.99.31). Catalysed by phytoene desaturase: crtI (C7M51_04209).
10. all-trans-Phytofluene => all-trans-zeta-Carotene. all-trans-Phytofluene + Acceptor <=> all-trans-zeta-Carotene + Reduced acceptor (R04787, EC 1.3.99.28, 1.3.99.29, 1.3.99.31). Catalysed by phytoene desaturase: crtI.
11. all-trans-zeta-Carotene => all-trans-Neurosporene. all-trans-zeta-Carotene + Reduced acceptor + Oxygen <=> all-trans-Neurosporene + 2 H2O + Acceptor (R04798, EC 1.3.99.26, 1.3.99.28, 1.3.99.31). Catalysed by phytoene desaturase: crtI.
12. all-trans-Neurosporene => Lycopene. all-trans-Neurosporene + Reduced acceptor + Oxygen <=> Lycopene + Acceptor + 2 H2O (R04800, EC 1.3.99.26, 1.3.99.31). Catalysed by phytoene desaturase: crtI.

Zeaxanthin biosynthesis, lycopene => beta-carotene => zeaxanthin (module M01045, complete in this genome)
1. Lycopene <=> gamma-Carotene (R05341, EC 5.5.1.19). Catalysed by lycopene beta-cyclase: C7M51_04208.
2. gamma-Carotene <=> beta-Carotene (R03824, EC 5.5.1.19). Catalysed by lycopene beta-cyclase: C7M51_04208.
3. beta-Carotene => beta-Cryptoxanthin. beta-Carotene + 2 Reduced ferredoxin + H+ + Oxygen <=> beta-Cryptoxanthin + 2 Oxidized ferredoxin + H2O (R07558, EC 1.14.15.24). Catalysed by beta-carotene 3-hydroxylase: C7M51_04211.
4. beta-Cryptoxanthin => Zeaxanthin. beta-Cryptoxanthin + 2 Reduced ferredoxin + H+ + Oxygen <=> Zeaxanthin + 2 Oxidized ferredoxin + H2O (R07559, EC 1.14.15.24). Catalysed by beta-carotene 3-hydroxylase: C7M51_04211.

Lutein biosynthesis, plants, lycopene => lutein (module M01040, partly present)
1. Lycopene => delta-Carotene. Reaction R06963. No gene is listed for this step.
2. delta-Carotene <=> alpha-Carotene (R06962, EC 5.5.1.19). Catalysed by lycopene beta-cyclase: C7M51_04208.
3. alpha-Carotene => Zeinoxanthin. alpha-Carotene + 2 Reduced ferredoxin + H+ + Oxygen <=> Zeinoxanthin + 2 Oxidized ferredoxin + H2O (R07530, EC 1.14.15.24). Catalysed by beta-carotene 3-hydroxylase: C7M51_04211.
4. Zeinoxanthin => Lutein. Reaction R07531. No gene is listed for this step.

Further reactions
Canthaxanthin => Phoenicoxanthin. Canthaxanthin + 2 Reduced ferredoxin + H+ + Oxygen <=> Phoenicoxanthin + 2 Oxidized ferredoxin + H2O (R07568, EC 1.14.15.24). Catalysed by beta-carotene 3-hydroxylase: C7M51_04211.
Phoenicoxanthin => Astaxanthin. Phoenicoxanthin + 2 Reduced ferredoxin + H+ + Oxygen <=> Astaxanthin + 2 Oxidized ferredoxin + H2O (R07572, EC 1.14.15.24). Catalysed by beta-carotene 3-hydroxylase: C7M51_04211.
Prephytoene diphosphate => 15-cis-Phytoene. Prephytoene diphosphate <=> all-trans-Phytoene + Diphosphate (R07270, EC 2.5.1.32). Catalysed by 15-cis-phytoene synthase: crtB.
all-trans-Neurosporene <=> beta-Zeacarotene (R04801, EC 5.5.1.19). Catalysed by lycopene beta-cyclase: C7M51_04208.
beta-Zeacarotene <=> 7,8-Dihydro-beta-carotene (R07856, EC 5.5.1.19). Catalysed by lycopene beta-cyclase: C7M51_04208.
alpha-Cryptoxanthin => Lutein. alpha-Cryptoxanthin + 2 Reduced ferredoxin + H+ + Oxygen <=> Lutein + 2 Oxidized ferredoxin + H2O (R07851, EC 1.14.15.24). Catalysed by beta-carotene 3-hydroxylase: C7M51_04211.
Echinenone => 3'-Hydroxyechinenone. Echinenone + 2 Reduced ferredoxin + H+ + Oxygen <=> 3'-Hydroxyechinenone + 2 Oxidized ferredoxin + H2O (R07561, EC 1.14.15.24). Catalysed by beta-carotene 3-hydroxylase: C7M51_04211.
3'-Hydroxyechinenone => Adonixanthin. 3'-Hydroxyechinenone + 2 Reduced ferredoxin + H+ + Oxygen <=> Adonixanthin + 2 Oxidized ferredoxin + H2O (R07569, EC 1.14.15.24). Catalysed by beta-carotene 3-hydroxylase: C7M51_04211.
Echinenone => 3-Hydroxyechinenone. Echinenone + 2 Reduced ferredoxin + H+ + Oxygen <=> 3-Hydroxyechinenone + 2 Oxidized ferredoxin + H2O (R07562, EC 1.14.15.24). Catalysed by beta-carotene 3-hydroxylase: C7M51_04211.
3-Hydroxyechinenone => Adonixanthin. 3-Hydroxyechinenone + 2 Reduced ferredoxin + H+ + Oxygen <=> Adonixanthin + 2 Oxidized ferredoxin + H2O (R07570, EC 1.14.15.24). Catalysed by beta-carotene 3-hydroxylase: C7M51_04211.
Zeaxanthin => Zeaxanthin diglucoside. Zeaxanthin + 2 UDP-glucose <=> Zeaxanthin diglucoside + 2 UDP (R07574, EC 2.4.1.276). Catalysed by zeaxanthin glucosyltransferase: crtX (C7M51_04207).

Modules complete in this genome
Lycopene biosynthesis, geranylgeranyl-PP => lycopene (M00097)
Zeaxanthin biosynthesis, lycopene => beta-carotene => zeaxanthin (M01045)
